Organism: Collinsella tanakaei YIT 12063. Proteins placed by automatic annotation (unreviewed entries).

Sub-pathway: D-glyceraldehyde 3-phosphate and acetaldehyde from 2-deoxy-alpha-D-ribose 1-phosphate
Step 2 of 2: deoxyribose-phosphate aldolase (EC 4.1.2.4). Genes: deoC (HMPREF9452_01216, G1WIQ3)
  2-deoxy-D-ribose 5-phosphate = D-glyceraldehyde 3-phosphate + acetaldehyde [RHEA:12821]

Pathway: 2-deoxy-D-ribose 1-phosphate degradation (carbohydrate degradation) in Collinsella tanakaei YIT 12063.
